Purine nucleoside salvage in Rhizophagus clarus

Class: Purine metabolism. Proteins placed by automatic annotation (unreviewed entries).

Member: purine-nucleoside phosphorylase (EC 2.4.2.1). Genes: RclHR1_01330011 (A0A2Z6Q9M4)
  a purine D-ribonucleoside + phosphate = a purine nucleobase + alpha-D-ribose 1-phosphate [RHEA:19805]
